Molybdopterin biosynthesis in Nocardioides albus

Class: Cofactor biosynthesis. Proteins placed by automatic annotation (unreviewed entries).

Member: molybdopterin molybdotransferase (EC 2.10.1.1). Genes: FHS12_000562 (A0A7W5F708)
  adenylyl-molybdopterin + molybdate = Mo-molybdopterin + AMP + H(+) [RHEA:35047]
Member: GTP 3',8-cyclase (EC 4.1.99.22). Genes: moaA (FHS12_002494, A0A7W5F8V0)
  GTP + AH2 + S-adenosyl-L-methionine = (8S)-3',8-cyclo-7,8-dihydroguanosine 5'-triphosphate + 5'-deoxyadenosine + L-methionine + A + H(+) [RHEA:49576]
Member: cyclic pyranopterin monophosphate synthase (EC 4.6.1.17). Genes: moaC (FHS12_000561, A0A7W5F6Y8)
  (8S)-3',8-cyclo-7,8-dihydroguanosine 5'-triphosphate = cyclic pyranopterin phosphate + diphosphate [RHEA:49580]
Other members. Genes: FHS12_000560 (A0A7W5A0W5)
